Organism: Garciella nitratireducens DSM 15102. Proteins placed by automatic annotation (unreviewed entries).

Sub-pathway: xanthine from guanine
Step 1 of 1: guanine deaminase (EC 3.5.4.3). Genes: SAMN02745973_01388 (A0A1T4MPR2)
  guanine + H2O + H(+) = xanthine + NH4(+) [RHEA:14665]

Pathway: guanine degradation (purine metabolism) in Garciella nitratireducens DSM 15102.
